# Protein homeostasis > ubiquitin-proteasome system > ubiquitin-fold protein conjugation > Cullin-based ubiquitylation complexes > CUL3-BTB E3 ubiquitin ligase complexes > BTB/POZ substrate adaptor activities > substate adaptor (BT)

Organism: Vanilla planifolia
Source: MapMan bin assignment (PLAZA 5.0)

Genes assigned to this bin (3):
- HPP92_006070
- HPP92_006074
- HPP92_011714

Identifier: 19.2.2.8.2.2.4
Parent bin: Protein homeostasis > ubiquitin-proteasome system > ubiquitin-fold protein conjugation > Cullin-based ubiquitylation complexes > CUL3-BTB E3 ubiquitin ligase complexes > BTB/POZ substrate adaptor activities
